EMBL GEMs Arenitalea lutea P7 3 5: Vitamins and Cofactor Biosynthesis
Organism: Arenitalea lutea P7 3 5
4 reactions and 3 genes.
The model file names no subsystems; reactions are grouped by the subsystem or pathway that their identifiers have in BiGG, VMH, KEGG or MetaCyc, so a group may be only a fragment of its pathway.

1. Acyl Carrier Protein Synthase, EC 3.6.1.-
   CoA + H2O -> 2 H+ + Pantetheine 4'-phosphate + Adenosine 3',5'-bisphosphate  (cytosol)
   Genes: WP_019387030.1

2. Oxygen Independent coproporphyrinogen-III oxidase
   2 S-Adenosyl-L-methionine + Coproporphyrinogen III + 2 NADPH + 2 Ferredoxin (oxidized form 4:2) -> 2 CO2 + 2 5'-Deoxyadenosine + 2 H+ + 2 L-Methionine + 2 NADP+ + Protoporphyrinogen IX + 2 Ferredoxin (reduced form 4:2)  (cytosol)
   Genes: WP_019386126.1

3. 5,10-methylenetetrahydrofolate reductase (FADH2), EC 1.7.99.5
   FADH2 + H+ + 5,10-Methylenetetrahydrofolate -> 5-Methyltetrahydrofolate + FAD  (cytosol)

4. Phosphopantothenate-cysteine ligase, EC 6.3.2.5
   D-4'-Phosphopantothenate + CTP + L-Cysteine -> N-((R)-4-Phosphopantothenoyl)-L-cysteine + CDP + H+ + Phosphate  (cytosol)
   Genes: WP_019386599.1

Genes: WP_019387030.1, WP_019386126.1, WP_019386599.1